Threonine and Lysine Metabolism in Mahella australiensis 50 1 BON
Subsystem of EMBL GEMs Mahella australiensis 50 1 BON, a genome-scale metabolic model of Mahella australiensis 50 1 BON. It holds 14 reactions and 20 genes.
The model file names no subsystems; reactions are grouped by the subsystem or pathway that their identifiers have in BiGG, VMH, KEGG or MetaCyc, so a group may be only a fragment of its pathway.

1. Aspartate kinase (ASPK), EC 2.7.2.4
   L-Aspartate + ATP ⇌ 4-Phospho-L-aspartate + ADP  (cytosol)
   Genes: WP_013780337.1

2. Aspartate-semialdehyde dehydrogenase (ASAD), EC 1.2.1.11
   L-Aspartate 4-semialdehyde + Nicotinamide adenine dinucleotide phosphate + Phosphate ⇌ 4-Phospho-L-aspartate + H+ + Nicotinamide adenine dinucleotide phosphate - reduced  (cytosol)
   Genes: WP_013780365.1

3. L-allo-threonine dehydrogenase (ATHRDHr), EC 1.1.1.381
   L-Allo-threonine + Nicotinamide adenine dinucleotide phosphate ⇌ L-2-Amino-3-oxobutanoate + H+ + Nicotinamide adenine dinucleotide phosphate - reduced  (cytosol)
   Genes: WP_013782310.1 or WP_049783405.1

4. Homoserine dehydrogenase (NADPH) (HSDy), EC 1.1.1.3
   L-Homoserine + Nicotinamide adenine dinucleotide phosphate ⇌ L-Aspartate 4-semialdehyde + H+ + Nicotinamide adenine dinucleotide phosphate - reduced  (cytosol)
   Genes: WP_013780334.1

5. Dihydrodipicolinate synthase (DHDPS)
   L-Aspartate 4-semialdehyde + Pyruvate → 2,3-Dihydrodipicolinate + H+ + 2 H2O  (cytosol)
   Genes: WP_013780364.1 or WP_013780934.1 or WP_013781388.1

6. Dihydrodipicolinate reductase (NADPH) (DHDPRy), EC 1.3.1.26
   2,3-Dihydrodipicolinate + H+ + Nicotinamide adenine dinucleotide phosphate - reduced → Nicotinamide adenine dinucleotide phosphate + 2,3,4,5-Tetrahydrodipicolinate  (cytosol)
   Genes: WP_013780363.1 or WP_013781320.1

7. Tetrahydrodipicolinate succinylase (THDPS), EC 2.3.1.117
   H2O + Succinyl-CoA + 2,3,4,5-Tetrahydrodipicolinate → Coenzyme A + N-Succinyl-2-L-amino-6-oxoheptanedioate  (cytosol)
   Genes: WP_013780003.1 or WP_013780009.1

8. Succinyldiaminopimelate transaminase (SDPTA), EC 2.6.1.17
   2-Oxoglutarate + N-Succinyl-LL-2,6-diaminoheptanedioate ⇌ L-Glutamate + N-Succinyl-2-L-amino-6-oxoheptanedioate  (cytosol)
   Genes: WP_013780012.1

9. Homoserine kinase (HSK), EC 2.7.1.39
   ATP + L-Homoserine → ADP + H+ + O-Phospho-L-homoserine  (cytosol)
   Genes: WP_013780336.1

10. Threonine synthase (THRS), EC 4.2.3.1
   H2O + O-Phospho-L-homoserine → Phosphate + L-Threonine  (cytosol)
   Genes: WP_041643818.1

11. Succinyl-diaminopimelate desuccinylase (SDPDS), EC 3.5.1.18
   H2O + N-Succinyl-LL-2,6-diaminoheptanedioate → LL-2,6-Diaminoheptanedioate + Succinate  (cytosol)
   Genes: WP_013779978.1

12. Diaminopimelate epimerase (DAPE), EC 5.1.1.7
   LL-2,6-Diaminoheptanedioate ⇌ Meso-2,6-Diaminoheptanedioate  (cytosol)
   Genes: WP_013780011.1

13. Diaminopimelate decarboxylase (DAPDC), EC 4.1.1.20
   Meso-2,6-Diaminoheptanedioate + H+ → CO2 + L-Lysine  (cytosol)
   Genes: WP_041643942.1

14. Lysine decarboxylase (LYSDC), EC 4.1.1.18
   H+ + L-Lysine → 1,5-Diaminopentane + CO2  (cytosol)
   Genes: WP_041643771.1 or WP_041644578.1

Genes: WP_013780365.1, WP_013780337.1, WP_013782310.1, WP_049783405.1, WP_041643942.1, WP_013780011.1, WP_013780363.1, WP_013781320.1, WP_013780364.1, WP_013780934.1, WP_013781388.1, WP_013780334.1, WP_013780336.1, WP_041643771.1, WP_041644578.1, WP_013779978.1, WP_013780012.1, WP_013780003.1, WP_013780009.1, WP_041643818.1